Organism: Comamonas thiooxydans CNB-1, genome GCF_000093145.3 (Betaproteobacteria); 16 of 16 orthologous groups of one pathway present.

- GltA, Citrate synthase (COG0372; EC 2.3.3.16): CTCNB1_RS06480 (WP_080692908.1, 398 aa), CTCNB1_RS17215 (WP_012839222.1, 261 aa), CTCNB1_RS17420 (WP_003063579.1, 436 aa)
- AcnA, Aconitase A (COG1048; EC 4.2.1.3): CTCNB1_RS06470 (WP_012837463.1, 875 aa)
- AcnB, Aconitase B (COG1049; EC 4.2.1.3): CTCNB1_RS17365 (WP_003063559.1, 861 aa)
- Icd, Isocitrate dehydrogenase (COG0538; EC 1.1.1.42): CTCNB1_RS14445 (WP_012838797.1, 420 aa)
- IcdM, Isocitrate dehydrogenase (COG2838; EC 1.1.1.42): CTCNB1_RS14470 (WP_003067431.1, 743 aa)
- LeuB, Isocitrate dehydrogenase (COG0473; EC 1.1.1.42): CTCNB1_RS05115 (WP_003064266.1, 358 aa), CTCNB1_RS17770 (WP_012839310.1, 362 aa)
- SucA, 2-oxoglutarate dehydrogenase complex, dehydrogenase (E1) component (COG0567; EC 1.2.4.2): CTCNB1_RS11005 (WP_012838210.1, 959 aa)
- SucD, Succinyl-CoA synthetase, alpha subunit (COG0074; EC 6.2.1.5): CTCNB1_RS24285 (WP_003064739.1, 299 aa)
- SucC, Succinyl-CoA synthetase, beta subunit (COG0045; EC 6.2.1.5): CTCNB1_RS24290 (WP_003064741.1, 386 aa)
- SdhA, Succinate dehydrogenase, flavoprotein subunit (COG1053; EC 1.3.5.1): CTCNB1_RS00730 (WP_202963121.1, 522 aa), CTCNB1_RS06925 (WP_012837541.1, 576 aa), CTCNB1_RS06930 (WP_012837542.1, 578 aa), CTCNB1_RS17405 (WP_012839256.1, 601 aa), CTCNB1_RS23885 (WP_012840299.1, 483 aa)
- SdhB/FrdB, Succinate dehydrogenase, Fe-S protein subunit (COG0479; EC 1.3.5.1): CTCNB1_RS17410 (WP_003053210.1, 234 aa)
- TtdA, Fumarate hydratase class I, N-terminal domain (COG1951; EC 4.2.1.2): CTCNB1_RS07050 (WP_003061052.1, 517 aa)
- FumA, Fumarate hydratase class I, C-terminal domain (COG1838; EC 4.2.1.2): CTCNB1_RS07050 (WP_003061052.1, 517 aa)
- FumC, Fumarase hydratase, class II (COG0114; EC 4.2.1.2): CTCNB1_RS07060 (WP_012837560.1, 463 aa)
- Mdh, Malate dehydrogenase (COG0039; EC 1.1.1.37): CTCNB1_RS17385 (WP_003053219.1, 329 aa)
- AllD, Malate dehydrogenase (COG2055; EC 1.1.1.37): CTCNB1_RS23375 (WP_012840220.1, 360 aa)

Pathway or system: TCA cycle.
